Oxidative phosphorylation in Trichinella pseudospiralis

Class: Energy metabolism. Proteins placed by automatic annotation (unreviewed entries).

Member: cytochrome-c oxidase (EC 7.1.1.9). Genes: COI (A6N357), COX1 (Q4ZHW9), A0A096XTK0, ctaD (T4D_2338, A0A0V1F5B8), coxI (A0A4Y6KLF1)
  4 Fe(II)-[cytochrome c] + O2 + 8 H(+)(in) = 4 Fe(III)-[cytochrome c] + 2 H2O + 4 H(+)(out) [RHEA:11436]
Other members. Genes: cco-2 (T4D_16627, A0A0V1FP69), COX4I1 (T4A_3929, A0A0V1FRL7), T4A_5200 (A0A0V1G0J8), T4B_7841 (A0A0V1IDL7), cco-2 (T4B_9481, A0A0V1IE10), COX4I1 (T4B_12707, A0A0V1IMU8)
